Menaquinone biosynthesis in Nitrosomonas supralitoralis

Class: Quinol/quinone metabolism. Proteins placed by automatic annotation (unreviewed entries).

Sub-pathway: menaquinol from 1,4-dihydroxy-2-naphthoate
Step 2 of 2: demethylmenaquinone methyltransferase (EC 2.1.1.163); 2-methoxy-6-polyprenyl-1,4-benzoquinol methylase (EC 2.1.1.201). Genes: ubiE (C7H79_11275, A0A2P7NTQ4)
  a 2-demethylmenaquinol + S-adenosyl-L-methionine = a menaquinol + S-adenosyl-L-homocysteine + H(+) [RHEA:42640]
  a 2-methoxy-6-(all-trans-polyprenyl)benzene-1,4-diol + S-adenosyl-L-methionine = a 5-methoxy-2-methyl-3-(all-trans-polyprenyl)benzene-1,4-diol + S-adenosyl-L-homocysteine + H(+) [RHEA:28286]
